Organism: Malus domestica
Source: MdomesticaCyc enzyme list, placed on PMN pathways by enzyme name (computationally predicted pathway/genome database)

Reactions in order:
1. phosphoenolpyruvate + D-erythrose 4-phosphate + H2O => 3-deoxy-D-arabino-heptulosonate 7-phosphate + phosphate (EC 2.5.1.54)
   enzyme: 3-deoxy-7-phosphoheptulonate synthase, encoded by MD04G1055100, MD04G1198600, MD04G1198700, MD05G1042700, MD06G1046700, MD06G1151000, MD07G1214500, MD08G1186700, MD15G1372600, MD00G1037100, MD01G1033700, MD01G1033800, MD01G1033900
2. 3-deoxy-D-arabino-heptulosonate 7-phosphate => 3-dehydroquinate + phosphate (EC 4.2.3.4)
   enzyme: 3-dehydroquinate synthase, encoded by MD02G1126200, MD14G1099300, MD15G1242600
3. 3-dehydroquinate => H2O + 3-dehydroshikimate (EC 4.2.1.10)
   enzyme: 3-dehydroquinate dehydratase, encoded by MD15G1335600
4. H+ + 3-dehydroshikimate + NADPH => shikimate + NADP+ (EC 1.1.1.25)
   enzyme: shikimate dehydrogenase, encoded by MD04G1213800, MD12G1228800, MD15G1335500, MD15G1335600, MD00G1130500, MD01G1015400
5. shikimate + ATP => H+ + shikimate 3-phosphate + ADP (EC 2.7.1.71)
   enzyme: shikimate kinase, encoded by MD15G1332900, MD01G1019500
6. shikimate 3-phosphate + phosphoenolpyruvate => 5-enolpyruvoyl-shikimate 3-phosphate + phosphate (EC 2.5.1.19)
   enzyme: 3-phosphoshikimate 1-carboxyvinyltransferase, encoded by MD02G1207300, MD02G1207400, MD02G1207500, MD07G1119600, MD07G1119700, MD10G1038600, MD14G1236200
7. 5-enolpyruvoyl-shikimate 3-phosphate => phosphate + chorismate (EC 4.2.3.5)
   enzyme: chorismate synthase, encoded by MD01G1108900, MD01G1109200, MD02G1294200, MD07G1175200

Genes (35): MD04G1055100, MD04G1198600, MD04G1198700, MD05G1042700, MD06G1046700, MD06G1151000, MD07G1214500, MD08G1186700, MD15G1372600, MD00G1037100, MD01G1033700, MD01G1033800, MD01G1033900, MD02G1126200, MD14G1099300, MD15G1242600, MD15G1335600, MD04G1213800, MD12G1228800, MD15G1335500, MD00G1130500, MD01G1015400, MD15G1332900, MD01G1019500, MD02G1207300, MD02G1207400, MD02G1207500, MD07G1119600, MD07G1119700, MD10G1038600, MD14G1236200, MD01G1108900, MD01G1109200, MD02G1294200, MD07G1175200

Pathway name: chorismate biosynthesis I

Identifier: ARO-PWY
Synonyms: aromatic amino acid biosynthesis; shikimate pathway
Pathway class: Chorismate Biosynthesis
Sub-pathways: chorismate biosynthesis from 3-dehydroquinate; 3-dehydroquinate biosynthesis I
Linked pathways: D-erythrose 4-phosphate -> pentose phosphate pathway (non-oxidative branch)
Evidence in the reference record: computational

Summary (from the reference record of this pathway):
Chorismate is an important intermediate that leads to the biosyntrhesis of several essential metabolites, including the aromatic amino acids L-phenylalanine, L-tyrosine and L-tryptophan, vitamins E and K, ubiquinone and certain siderophores [PMID 4200844, 2279393]. In this pathway, which is often referred to as the shikimate pathway, chorismate is synthesized from the central metabolite D-erythrose 4-phosphate. The pathway is found in prokaryotes (mostly bacteria) and several eukaryotes, including ascomycete fungi, apicomplexans, plants and algae [PMID 16963634]. The presence of the pathway in many parasites and pathogens, but not in metazoa, makes it a prime drug target [PMID 17348836]. The broad-spectrum systemic herbicide glyphosate, which is used to kill weeds (known best under the tradename Roundup) is an inhibitor of the enzyme 5-enolpyruvylshikimate-3-phosphate synthase (EC 2.5.1.19), which catalyzes a reaction in the pathway (the condensation of shikimate 3-phosphate and phosphoenolpyruvate to form 5-enolpyruvoyl-shikimate 3-phosphate). The organization and structure of the shikimate pathway enzymes varies between taxonomic groups [PMID 2824247], with a differential distribution of fused genes. In most prokaryotes the seven shikimate pathway enzymes are encoded as separate polypeptides. The plant enzymes (which are nucleus encoded, but assumed to function within the plastid) are also encoded as separate polypeptides, with the exception of AroD and AroE that have fused to a single bifunctional polypeptide. In contrast, all fungi, as well as the apicomplexan Toxoplasma gondii, possess a pentafunctional supergene which includes conserved domains homologous to the genes (in fusion order) AroB, AroA, AroL/K, AroD, and AroE [PMID 2825635, 14711585]. In Escherichia coli, the first reaction in the pathway is catalyzed by three separate enzymes, each of which is subject to feedback inhibition by one of the three amino acids that are synthesized from chorismate - L-phenylalanine, L-tyrosine and L-tryptophan. The enzyme subject to regulation by tryptophan (encoded by aroH) cannot be inhibited more than 60 percent, ensuring that sufficient enzymatic activity is present to permit synthesis of the other four metabolites synthesized from chorismate even in the presence of all three amino acids.
